Energy Metabolism in Mycobacterium triplex DSM 44626
Subsystem of EMBL GEMs Mycobacterium triplex DSM 44626, a genome-scale metabolic model of Mycobacterium triplex DSM 44626. It holds 4 reactions and 4 genes.
The model file names no subsystems; reactions are grouped by the subsystem or pathway that their identifiers have in BiGG, VMH, KEGG or MetaCyc, so a group may be only a fragment of its pathway.

- 3 H+ [cytosol] + Nicotinamide adenine dinucleotide - reduced [cytosol] + Ubiquinone [cytosol] → Nicotinamide adenine dinucleotide [cytosol] + 2 H+ [extracellular space] + Ubiquinol [cytosol]. NADH dehydrogenase, encoded by WP_036471498.1.
- Flavin adenine dinucleotide reduced + Ubiquinone → Flavin adenine dinucleotide oxidized + Ubiquinol in the cytosol. Succinate dehydrogenase cytochrome b, encoded by WP_036467054.1.
- Nicotinamide adenine dinucleotide - reduced + 2 Rubredoxin oxidized → H+ + Nicotinamide adenine dinucleotide + 2 Rubredoxin reduced in the cytosol. Rubredoxin oxidoreductase, encoded by WP_036467246.1 and WP_036474277.1.
- 4 H+ + O2 + 4 Rubredoxin reduced → 2 H2O + 4 Rubredoxin oxidized in the cytosol. Rubredoxin oxygen reductase, no gene assigned.

Genes: WP_036471498.1, WP_036467246.1, WP_036474277.1, WP_036467054.1